Gluconeogenesis in Ruminobacter amylophilus

Class: Carbohydrate biosynthesis. Proteins placed by automatic annotation (unreviewed entries).

Member: glucose-6-phosphate isomerase (EC 5.3.1.9). Genes: pgi (SAMN02910344_02000, A0A662ZJP6)
  alpha-D-glucose 6-phosphate = beta-D-fructose 6-phosphate [RHEA:11816]
Member: triose-phosphate isomerase (EC 5.3.1.1). Genes: tpiA (SAMN02910344_01523, A0A662ZJJ0)
  D-glyceraldehyde 3-phosphate = dihydroxyacetone phosphate [RHEA:18585]
Member: phosphoenolpyruvate carboxykinase (ATP) (EC 4.1.1.49). Genes: pckA (SAMN02910344_00506, A0A662ZF55)
  oxaloacetate + ATP = phosphoenolpyruvate + ADP + CO2 [RHEA:18617]
